cardiolipin biosynthesis II in Desmarestia herbacea
Subsystem of 16bestgem Desmarestia herbacea MALE, a genome-scale metabolic model of Desmarestia herbacea. It holds 3 reactions and 6 genes.

1. 3-phosphatidyl-1'-glycerol-3'-phosphate synthase (PHOSPHAGLYPSYN-RXN)
   a CDP-diacylglycerol + sn-glycerol 3-phosphate → CMP + a phosphatidylglycerophosphate + H+  (cytosol)
   Genes: D_herbacea_M_contig281_7667_1

2. phosphatidylglycerophosphatase (PGPPHOSPHA-RXN)
   a phosphatidylglycerophosphate + H2O → a phosphatidylglycerol + phosphate  (cytosol)
   Genes: (D_herbacea_M_contig2_4963_1) or (D_herbacea_M_contig9_15686_1) or (D_herbacea_M_contig133_2131_1) or (D_herbacea_M_contig8_14974_1)

3. RXN-8141
   a CDP-diacylglycerol + a phosphatidylglycerol → a cardiolipin + CMP + H+  (cytosol)
   Genes: D_herbacea_M_contig5_11815_1